A KEGG organism pathway
Organism: Vibrio tarriae (Prokaryotes > Bacteria > other Gammaproteobacteria > Vibrio)
Projected from a reference pathway through KEGG orthologs, so not all of it need apply to this organism.
Only part of this genome's gene assignments is listed here.

Reaction sequence 1
1) Acetyl-CoA <=> Acetyl phosphate. Acetyl-CoA + Orthophosphate <=> CoA + Acetyl phosphate (R00230, EC 2.3.1.8). Catalysed by phosphate acetyltransferase: CEQ48_13270.
2) Acetyl phosphate <=> Acetate. ATP + Acetate <=> ADP + Acetyl phosphate (R00315, EC 2.7.2.1). Catalysed by acetate kinase: CEQ48_04190, CEQ48_13265.

Further reactions
L-Glutamate => 2-Oxoglutarate. L-Glutamate + NAD+ + H2O <=> 2-Oxoglutarate + Ammonia + NADH + H+ (R00243, EC 1.4.1.2). Catalysed by glutamate dehydrogenase: CEQ48_11560.
Taurine => 5-L-Glutamyl-taurine. (5-L-Glutamyl)-peptide + Taurine <=> Peptide + 5-L-Glutamyl-taurine (R01687, EC 2.3.2.2). Catalysed by gamma-glutamyltranspeptidase / glutathione hydrolase: ggt (CEQ48_18275).
L-Alanine <=> Pyruvate. L-Alanine + NAD+ + H2O <=> Pyruvate + Ammonia + NADH + H+ (R00396, EC 1.4.1.1). Catalysed by alanine dehydrogenase: ald (CEQ48_09510).

Name of this pathway: Taurine and hypotaurine metabolism - Vibrio tarriae
KEGG pathway vti00430
Class: Metabolism > Metabolism of other amino acids

Modules complete in this genome
Phosphate acetyltransferase-acetate kinase pathway, acetyl-CoA => acetate (M00579)
